Galactose metabolism in Microbacterium endophyticum

Class: Carbohydrate metabolism. Proteins placed by automatic annotation (unreviewed entries).

Member: UDP-glucose--hexose-1-phosphate uridylyltransferase (EC 2.7.7.12). Genes: FHX49_001430 (A0A7W4YM61)
  alpha-D-galactose 1-phosphate + UDP-alpha-D-glucose = alpha-D-glucose 1-phosphate + UDP-alpha-D-galactose [RHEA:13989]
Member: UDP-glucose 4-epimerase (EC 5.1.3.2). Genes: FHX49_001438 (A0A7W4V2V2)
  UDP-alpha-D-glucose = UDP-alpha-D-galactose [RHEA:22168]
